Pentose and glucuronate interconversions - Calditerrivibrio nitroreducens
KEGG pathway cni00040
Organism: Calditerrivibrio nitroreducens (Prokaryotes > Bacteria > Deferribacterota > Calditerrivibrio)
Projected from a reference pathway through KEGG orthologs, so not all of it need apply to this organism.
Class: Metabolism > Carbohydrate metabolism

Reactions
* UDP-glucose <=> UDP-glucuronate. UDP-glucose + H2O + 2 NAD+ <=> UDP-glucuronate + 2 NADH + 2 H+ (R00286, EC 1.1.1.22). Catalysed by UDPglucose 6-dehydrogenase: Calni_2007.
* D-Glucose 1-phosphate => UDP-glucose. UTP + D-Glucose 1-phosphate <=> Diphosphate + UDP-glucose (R00289, EC 2.7.7.9). Catalysed by UTP--glucose-1-phosphate uridylyltransferase: Calni_1635.
* D-Ribulose 5-phosphate <=> D-Xylulose 5-phosphate (R01529, EC 5.1.3.1). Catalysed by ribulose-phosphate 3-epimerase: Calni_1278.
* D-Ribulose 1-phosphate <=> Glycerone phosphate + Glycolaldehyde (R12696, EC 4.1.2.17). Catalysed by L-fuculose-phosphate aldolase: Calni_1478.
